Valine, leucine and isoleucine degradation in Agrococcus jejuensis DSM 22002
Subsystem of EMBL GEMs Agrococcus jejuensis DSM 22002, a genome-scale metabolic model of Agrococcus jejuensis DSM 22002. It holds 4 reactions and 1 gene.
The model file names no subsystems; reactions are grouped by the subsystem or pathway that their identifiers have in BiGG, VMH, KEGG or MetaCyc, so a group may be only a fragment of its pathway.

1. 3-hydroxyacyl-CoA dehydratase (3-hydroxyisobutyryl-CoA) (mitochondria), EC 4.2.1.17
   H2O + 2-Methylprop-2-enoyl-CoA => (S)-3-Hydroxyisobutyryl-CoA  (cytosol)

2. 2 Methylprop 2 enoyl CoA  2 Methylbut 2 enoyl CoA, EC 4.2.1.17
   H2O + Trans-2-Methylbut-2-enoyl-CoA <=> (S)-3-Hydroxy-2-methylbutyryl-CoA  (cytosol)
   Genes: WP_092503643.1

3. 3 hydroxyacyl CoA dehydrogenase  2 Methylacetoacetyl CoA, EC 1.1.1.35
   NAD+ + (S)-3-Hydroxy-2-methylbutyryl-CoA <=> H+ + NADH + 2-Methyl-3-acetoacetyl-CoA  (cytosol)

4. 2-Methylacetyl-CoA thiolase, EC 2.3.1.9
   CoA + 2-Methyl-3-acetoacetyl-CoA => Acetyl-CoA + Propanoyl-CoA  (cytosol)